Organism: Actinomyces marmotae. Proteins placed by automatic annotation (unreviewed entries).

Sub-pathway: L-valine from pyruvate
Step 1 of 4: acetolactate synthase (EC 2.2.1.6). Genes: HPC72_07195 (A0A6M8B9Y8), ilvN (HPC72_07190, A0A6M8BBP1)
  2 pyruvate + H(+) = (2S)-2-acetolactate + CO2 [RHEA:25249]
Step 2 of 4: ketol-acid reductoisomerase (NADP(+)) (EC 1.1.1.86); ketol-acid reductoisomerase [NAD(P)(+)] (EC 1.1.1.383). Genes: ilvC (HPC72_07185, A0A6M8B2D7)
  (2R)-2,3-dihydroxy-3-methylbutanoate + NADP(+) = (2S)-2-acetolactate + NADPH + H(+) [RHEA:22068]
  (2R,3R)-2,3-dihydroxy-3-methylpentanoate + NADP(+) = (S)-2-ethyl-2-hydroxy-3-oxobutanoate + NADPH + H(+) [RHEA:13493]
Step 3 of 4: dihydroxy-acid dehydratase (EC 4.2.1.9). Genes: ilvD (HPC72_08745, A0A6M8B1V0)
  (2R)-2,3-dihydroxy-3-methylbutanoate = 3-methyl-2-oxobutanoate + H2O [RHEA:24809]
  (2R,3R)-2,3-dihydroxy-3-methylpentanoate = (S)-3-methyl-2-oxopentanoate + H2O [RHEA:27694]

Pathway: L-valine biosynthesis (amino-acid biosynthesis) in Actinomyces marmotae.
